Fatty acid biosynthesis in Rhizosphaericola mali

Class: Lipid metabolism. Proteins placed by automatic annotation (unreviewed entries).

Member: enoyl-[acyl-carrier-protein] reductase (NADH) (EC 1.3.1.9); trans-2-enoyl-CoA reductase (NAD(+)) (EC 1.3.1.44). Genes: fabV (E0W69_000590, A0A5P2FZG9)
  a 2,3-saturated acyl-[ACP] + NAD(+) = a (2E)-enoyl-[ACP] + NADH + H(+) [RHEA:10240]
  a 2,3-saturated acyl-CoA + NAD(+) = a (2E)-enoyl-CoA + NADH + H(+) [RHEA:18177]
Member: beta-ketoacyl-[acyl-carrier-protein] synthase III (EC 2.3.1.180). Genes: fabH (E0W69_016165, A0A5P2G8R6)
  malonyl-[ACP] + acetyl-CoA + H(+) = 3-oxobutanoyl-[ACP] + CO2 + CoA [RHEA:12080]
Member: 3-oxoacyl-[acyl-carrier-protein] reductase (EC 1.1.1.100). Genes: fabG (E0W69_002890, A0A5P2FVW5)
  a (3R)-hydroxyacyl-[ACP] + NADP(+) = a 3-oxoacyl-[ACP] + NADPH + H(+) [RHEA:17397]
Member: beta-ketoacyl-[acyl-carrier-protein] synthase I (EC 2.3.1.41); beta-ketoacyl-[acyl-carrier-protein] synthase II (EC 2.3.1.179). Genes: fabF (E0W69_015515, A0A5P2G2H8), fabF (E0W69_016325, A0A5P2G4N7)
  a fatty acyl-[ACP] + malonyl-[ACP] + H(+) = a 3-oxoacyl-[ACP] + holo-[ACP] + CO2 [RHEA:22836]
  (9Z)-hexadecenoyl-[ACP] + malonyl-[ACP] + H(+) = 3-oxo-(11Z)-octadecenoyl-[ACP] + holo-[ACP] + CO2 [RHEA:55040]
Other members. Genes: accB (E0W69_015675, A0A5P2G2J5), acpP (E0W69_015520, A0A5P2G479)
